Pathway: Pentose phosphate pathway - Xiashengella succiniciproducens
KEGG pathway alkq00030
Organism: Xiashengella succiniciproducens (Prokaryotes > Bacteria > Bacteroidota > Xiashengella)
Genes are placed on KEGG's reference pathway by orthology. The organism may not use every step.
Class: Metabolism > Carbohydrate metabolism

Pentose phosphate pathway, oxidative phase, glucose-6P => ribulose-5P (module M00006, complete in this genome):
Step 1: beta-D-Glucose 6-phosphate => D-Glucono-1,5-lactone 6-phosphate. beta-D-Glucose 6-phosphate + NADP+ <=> D-Glucono-1,5-lactone 6-phosphate + NADPH + H+ (R02736, EC 1.1.1.363, 1.1.1.49). Catalysed by glucose-6-phosphate 1-dehydrogenase: zwf (M9189_10250). Alternatively: beta-D-Glucose 6-phosphate + NAD+ <=> D-Glucono-1,5-lactone 6-phosphate + NADH + H+ (R10907, EC 1.1.1.363). Catalysed by glucose-6-phosphate 1-dehydrogenase: zwf.
Step 2: D-Glucono-1,5-lactone 6-phosphate => 6-Phospho-D-gluconate. D-Glucono-1,5-lactone 6-phosphate + H2O <=> 6-Phospho-D-gluconate (R02035, EC 3.1.1.31). Catalysed by 6-phosphogluconolactonase: pgl (M9189_10245); 6-phosphogluconolactonase: M9189_01735.
Step 3: 6-Phospho-D-gluconate => D-Ribulose 5-phosphate. 6-Phospho-D-gluconate + NADP+ <=> D-Ribulose 5-phosphate + CO2 + NADPH + H+ (R01528, EC 1.1.1.44). Catalysed by 6-phosphogluconate dehydrogenase: gnd (M9189_10000). Alternatively: 6-Phospho-D-gluconate + NAD+ <=> D-Ribulose 5-phosphate + CO2 + NADH + H+ (R10221, EC 1.1.1.343). Catalysed by 6-phosphogluconate dehydrogenase: gnd.

Pentose phosphate pathway (Pentose phosphate cycle) (module M00004, partly present):
Step 1: beta-D-Glucose 6-phosphate => D-Glucono-1,5-lactone 6-phosphate. Reaction R02736 (zwf), as in step 1 of module M00006. Alternatively: Reaction R10907 (zwf), as in step 1 of module M00006.
Step 2: D-Glucono-1,5-lactone 6-phosphate => 6-Phospho-D-gluconate. Reaction R02035 (pgl, M9189_01735), as in step 2 of module M00006.
Step 3: 6-Phospho-D-gluconate => D-Ribulose 5-phosphate. Reaction R01528 (gnd), as in step 3 of module M00006. Alternatively: Reaction R10221 (gnd), as in step 3 of module M00006.
Step 4: D-Ribulose 5-phosphate <=> D-Xylulose 5-phosphate (R01529, EC 5.1.3.1). Catalysed by ribulose-phosphate 3-epimerase: rpe (M9189_09280).
Step 5: From the product of step 3: D-Ribulose 5-phosphate <=> D-Ribose 5-phosphate. D-Ribose 5-phosphate <=> D-Ribulose 5-phosphate (R01056, EC 5.3.1.6). Catalysed by ribose 5-phosphate isomerase B: rpiB (M9189_00435).
Step 6: D-Ribose 5-phosphate + D-Xylulose 5-phosphate <=> Sedoheptulose 7-phosphate + D-Glyceraldehyde 3-phosphate. Sedoheptulose 7-phosphate + D-Glyceraldehyde 3-phosphate <=> D-Ribose 5-phosphate + D-Xylulose 5-phosphate (R01641, EC 2.2.1.1). Catalysed by transketolase: M9189_00905.
Step 7: Sedoheptulose 7-phosphate + D-Glyceraldehyde 3-phosphate <=> D-Erythrose 4-phosphate + D-Fructose 6-phosphate. Reaction R08575. No gene is listed for this step.
Step 8: D-Erythrose 4-phosphate + D-Xylulose 5-phosphate <=> D-Fructose 6-phosphate + D-Glyceraldehyde 3-phosphate. D-Fructose 6-phosphate + D-Glyceraldehyde 3-phosphate <=> D-Erythrose 4-phosphate + D-Xylulose 5-phosphate (R01067, EC 2.2.1.1). Catalysed by transketolase: M9189_00905.
Step 9: D-Fructose 6-phosphate <=> alpha-D-Glucose 6-phosphate. alpha-D-Glucose 6-phosphate <=> D-Fructose 6-phosphate (R13199, EC 5.3.1.9). Catalysed by glucose-6-phosphate isomerase: M9189_01050.
Step 10: alpha-D-Glucose 6-phosphate <=> beta-D-Glucose 6-phosphate (R02739, EC 5.3.1.9). Catalysed by glucose-6-phosphate isomerase: M9189_01050.

Formaldehyde assimilation, ribulose monophosphate pathway (module M00345, partly present):
Step 1: D-Ribulose 5-phosphate + Formaldehyde <=> D-arabino-Hex-3-ulose 6-phosphate. Reaction R05338. No gene is listed for this step.
Step 2: D-arabino-Hex-3-ulose 6-phosphate <=> D-Fructose 6-phosphate. Reaction R05339. No gene is listed for this step.
Step 3: D-Fructose 6-phosphate => D-Fructose 1,6-bisphosphate. ATP + D-Fructose 6-phosphate <=> ADP + D-Fructose 1,6-bisphosphate (R00756, EC 2.7.1.11). Catalysed by 6-phosphofructokinase 1: pfkA (M9189_01715); ATP-dependent phosphofructokinase / diphosphate-dependent phosphofructokinase: M9189_00285.
Step 4: D-Fructose 1,6-bisphosphate <=> D-Glyceraldehyde 3-phosphate. D-Fructose 1,6-bisphosphate <=> Glycerone phosphate + D-Glyceraldehyde 3-phosphate (R01068, EC 4.1.2.13). Catalysed by fructose-bisphosphate aldolase, class II: M9189_08925.

Further reactions:
  2-Dehydro-3-deoxy-6-phospho-D-gluconate <=> D-Glyceraldehyde 3-phosphate + Pyruvate (R05605, EC 4.1.2.14). Catalysed by 2-dehydro-3-deoxyphosphogluconate aldolase / (4S)-4-hydroxy-2-oxoglutarate aldolase: M9189_09985.
  D-Ribose 5-phosphate <=> 5-Phospho-alpha-D-ribose 1-diphosphate. ATP + D-Ribose 5-phosphate <=> AMP + 5-Phospho-alpha-D-ribose 1-diphosphate (R01049, EC 2.7.6.1). Catalysed by ribose-phosphate pyrophosphokinase: M9189_02285.
  2-Dehydro-3-deoxy-D-gluconate => 2-Dehydro-3-deoxy-6-phospho-D-gluconate. ATP + 2-Dehydro-3-deoxy-D-gluconate <=> ADP + 2-Dehydro-3-deoxy-6-phospho-D-gluconate (R01541, EC 2.7.1.45). Catalysed by 2-dehydro-3-deoxygluconokinase: M9189_09980, M9189_09990.
  D-Fructose 6-phosphate <=> D-Fructose 1,6-bisphosphate. Diphosphate + D-Fructose 6-phosphate <=> Orthophosphate + D-Fructose 1,6-bisphosphate (R00764, EC 2.7.1.90). Catalysed by diphosphate-dependent phosphofructokinase: M9189_06790; ATP-dependent phosphofructokinase / diphosphate-dependent phosphofructokinase: M9189_00285.
  alpha-D-Glucose 6-phosphate <=> beta-D-Fructose 6-phosphate (R02740, EC 5.3.1.9). Catalysed by glucose-6-phosphate isomerase: M9189_01050.
  alpha-D-Ribose 1-phosphate <=> D-Ribose 5-phosphate (R01057, EC 5.4.2.2). Catalysed by phosphoglucomutase: M9189_06630.
  2-Deoxy-D-ribose 5-phosphate <=> D-Glyceraldehyde 3-phosphate. 2-Deoxy-D-ribose 5-phosphate <=> D-Glyceraldehyde 3-phosphate + Acetaldehyde (R01066, EC 4.1.2.4). Catalysed by deoxyribose-phosphate aldolase: deoC (M9189_00355).

Modules complete in this genome:
  PRPP biosynthesis, ribose-5P => PRPP (M00005)
  Pentose phosphate pathway, oxidative phase, glucose-6P => ribulose-5P (M00006)
